# Nitrogen metabolism - Cyanobacterium aponinum
KEGG pathway can00910
Organism: Cyanobacterium aponinum (Prokaryotes > Bacteria > Cyanobacteriota > Cyanobacterium)
The steps and any description are KEGG's general ones. This genome's genes are matched to them by orthology.
Class: Metabolism > Energy metabolism

The biological process of the nitrogen cycle is a complex interplay among different microorganisms catalyzing different reactions, where nitrogen is found in various oxidation states ranging from +5 in nitrate to -3 in ammonia. The core nitrogen cycle involves four reduction pathways and two oxidation pathways. Nitrogen fixation is the process of reducing atmospheric molecular nitrogen to ammonia, a biologically useful reduced form incorporated into amino acids and other vital compounds. The ability of fixing atmospheric nitrogen by the nitrogenase enzyme complex is present in restricted prokaryotes (diazotrophs). The other reduction pathways are assimilatory nitrate reduction and dissimilatory nitrate reduction both for conversion to ammonia, and denitrification. Denitrification is a respiration in which nitrate or nitrite is reduced as a terminal electron acceptor under low oxygen or anoxic conditions, producing gaseous nitrogen compounds (N2, NO and N2O) to the atmosphere. The two oxidation pathways are nitrification and anaerobic ammonium oxidation (anammox). Nitrification is the oxidation of ammonia (NH3) with oxygen into nitrite followed by the oxidation of nitrite into nitrate. The first step is performed by ammonia-oxidizing microorganisms (e.g., Nitrosomonas and Nitrosococcus) and the second step by nitrite-oxidizing microorganisms (e.g., Nitrobacter). Anammox is a biochemical process of oxidizing ammonium (NH4+) into dinitrogen gas (N2) using nitrite as an electron acceptor. It occurs in the anammoxosome, a membrane bound compartment inside the cytoplasm, of anammox bacteria (e.g., Planctomycetes).

Assimilatory nitrate reduction, nitrate => ammonia (module M00531, complete in this genome):
1) Nitrate => Nitrite. Nitrite + H2O + 2 Oxidized ferredoxin <=> Nitrate + 2 Reduced ferredoxin (R00791, EC 1.7.7.2). Catalysed by ferredoxin-nitrate reductase: Cyan10605_3269.
2) Nitrite => Ammonia. Ammonia + 2 H2O + 6 Oxidized ferredoxin <=> Nitrite + 6 Reduced ferredoxin + 6 H+ (R00790, EC 1.7.7.1). Catalysed by ferredoxin-nitrite reductase: Cyan10605_0291.

Further reactions:
* Nitric oxide => Nitrous oxide. 2 Nitric oxide + 2 Ferrocytochrome c + 2 H+ <=> Nitrous oxide + 2 Ferricytochrome c + H2O (R00294, EC 1.7.2.5). Catalysed by nitric oxide reductase subunit B: Cyan10605_3228.
* Ammonia => L-Glutamine. ATP + L-Glutamate + Ammonia <=> ADP + Orthophosphate + L-Glutamine (R00253, EC 6.3.1.2). Catalysed by glutamine synthetase: Cyan10605_1849, Cyan10605_2505.
* L-Glutamine => L-Glutamate. 2 L-Glutamate + 2 Oxidized ferredoxin <=> L-Glutamine + 2-Oxoglutarate + 2 Reduced ferredoxin + 2 H+ (R00021, EC 1.4.7.1). Catalysed by glutamate synthase (ferredoxin): Cyan10605_0489.
* L-Glutamate <=> Ammonia. L-Glutamate + NADP+ + H2O <=> 2-Oxoglutarate + Ammonia + NADPH + H+ (R00248, EC 1.4.1.13, 1.4.1.4). Catalysed by glutamate dehydrogenase (NADP+): Cyan10605_1088; glutamate synthase (NADPH) small chain: Cyan10605_2778.
* L-Glutamine => L-Glutamate. 2 L-Glutamate + NADP+ <=> L-Glutamine + 2-Oxoglutarate + NADPH + H+ (R00114, EC 1.4.1.13). Catalysed by glutamate synthase (NADPH) small chain: Cyan10605_2778.
* CO2 => HCO3-. HCO3- + H+ <=> CO2 + H2O (R10092, EC 4.2.1.1). Catalysed by carbonic anhydrase: Cyan10605_2369.
* HCO3- + Cyanate => Carbamate. Cyanate + H+ + HCO3- <=> CO2 + Carbamate (R03546, EC 4.2.1.104). Catalysed by cyanate lyase: Cyan10605_3108.

Other genes on the map:
* Cyan10605_1363: nitrate transport 45kD protein [K15576]
* Cyan10605_3104: putative cyanate ABC transporter, substrate binding protein [K15576]
* Cyan10605_1364: nitrate ABC transporter, inner membrane subunit [K15577]
* Cyan10605_3105: nitrate ABC transporter, inner membrane subunit [K15577]
* Cyan10605_1365: nitrate ABC transporter, ATPase subunits C and D [K15578; EC 7.3.2.4]
* Cyan10605_3106: nitrate ABC transporter, ATPase subunits C and D [K15578; EC 7.3.2.4]
* Cyan10605_1366: nitrate ABC transporter, ATPase subunits C and D [K15579]

Modules complete in this genome:
* Assimilatory nitrate reduction, nitrate => ammonia (M00531)
